Organism: Aureobasidium namibiae CBS 147.97. Proteins placed by automatic annotation (unreviewed entries).

Member: sphingolipid 4-desaturase (EC 1.14.19.17). Genes: M436DRAFT_50450 (A0A074WFF4)
  an N-acylsphinganine + 2 Fe(II)-[cytochrome b5] + O2 + 2 H(+) = an N-acylsphing-4-enine + 2 Fe(III)-[cytochrome b5] + 2 H2O [RHEA:46544]
Other members. Genes: M436DRAFT_50689 (A0A074WJF6), M436DRAFT_42552 (A0A074WYI1), M436DRAFT_84717 (A0A074X6D5)

Pathway: sphingolipid metabolism (lipid metabolism) in Aureobasidium namibiae CBS 147.97.
